Organism: Ovis aries

Ligands in cell-cell communication lists:
- APLP1: listed by ConnectomeDB2025; inferred from the human pair; PMID 34958801
- APLP2: listed by ConnectomeDB2025; inferred from the human pair; PMID 34958801
- APP (Amyloid-beta precursor protein (Fragment)): listed by ConnectomeDB2025; inferred from the human pair; PMID 34958801
- PTPRG: listed by ConnectomeDB2025; inferred from the human pair; PMID 20133774

Receptor: CNTN5